EMBL GEMs Lyngbya aestuarii BL J: Fatty Acid Metabolism
Organism: Lyngbya aestuarii BL J
4 reactions.
The model file names no subsystems; reactions are grouped by the subsystem or pathway that their identifiers have in BiGG, VMH, KEGG or MetaCyc, so a group may be only a fragment of its pathway.

1. Stearoyl CoA desaturase  n C180CoA   n C181CoA, EC 1.14.19.1
   H+ + Nicotinamide adenine dinucleotide phosphate - reduced + O2 + Stearoyl-CoA (n-C18:0CoA) → 2 H2O + Nicotinamide adenine dinucleotide phosphate + Octadecenoyl-CoA (n-C18:1CoA)  (cytosol)

2. FAS200
   3 H+ + Malonyl-CoA + 2 Nicotinamide adenine dinucleotide phosphate - reduced + Octadecanoate (n-C18:0) → CO2 + Coenzyme A + H2O + 2 Nicotinamide adenine dinucleotide phosphate + Arachidic acid  (cytosol)

3. Fatty acid synthase  n C80   lumped reaction, EC 2.3.1.85
   Acetyl-CoA + 8 H+ + 3 Malonyl-CoA + 6 Nicotinamide adenine dinucleotide phosphate - reduced → 3 CO2 + 4 Coenzyme A + 2 H2O + 6 Nicotinamide adenine dinucleotide phosphate + Octanoate (n-C8:0)  (cytosol)

4. Fatty acid synthase  n C100, EC 2.3.1.85
   3 H+ + Malonyl-CoA + 2 Nicotinamide adenine dinucleotide phosphate - reduced + Octanoate (n-C8:0) → CO2 + Coenzyme A + Decanoate (n-C10:0) + H2O + 2 Nicotinamide adenine dinucleotide phosphate  (cytosol)